nicotine biosynthesis in Ascophyllum nodosum
Subsystem of 16bestgem Ascophyllum nodosum MALE, a genome-scale metabolic model of Ascophyllum nodosum. It holds 3 reactions and 4 genes.

1. L-aspartate oxidase (L-ASPARTATE-OXID-RXN)
   L-aspartate + dioxygen → H+ + 2-iminosuccinate + hydrogen peroxide  (cytosol)
   Genes: A_nodosum_M_contig512_17_1

2. quinolinate synthase (QUINOLINATE-SYNTHA-RXN)
   2-iminosuccinate + glycerone phosphate → quinolinate + 2 H2O + phosphate  (cytosol)
   Genes: A_nodosum_M_contig179_34_3

3. Nicotinate-nucleotide:pyrophosphate phosphoribosyltransferase (QUINOPRIBOTRANS-RXN)
   5-phospho-α-D-ribose 1-diphosphate + quinolinate + 2 H+ → β-nicotinate D-ribonucleotide + diphosphate + CO2  (cytosol)
   Genes: (A_nodosum_M_contig174_40_1) or (A_nodosum_M_contig28_55_1)

Genes: A_nodosum_M_contig512_17_1, A_nodosum_M_contig179_34_3, A_nodosum_M_contig174_40_1, A_nodosum_M_contig28_55_1